L-threonine biosynthesis in Candidatus Thiomargarita nelsonii

Class: Amino-acid biosynthesis. Proteins placed by automatic annotation (unreviewed entries).

Sub-pathway: L-threonine from L-aspartate
Step 1 of 5: aspartate kinase (EC 2.7.2.4). Genes: PN36_03510 (A0A0A6PDB9)
  L-aspartate + ATP = 4-phospho-L-aspartate + ADP [RHEA:23776]
Step 2 of 5: aspartate-semialdehyde dehydrogenase (EC 1.2.1.11). Genes: asd (PN36_22335, A0A0A6PDP0)
  L-aspartate 4-semialdehyde + phosphate + NADP(+) = 4-phospho-L-aspartate + NADPH + H(+) [RHEA:24284]
Step 3 of 5: homoserine dehydrogenase (EC 1.1.1.3). Genes: PN36_08615 (A0A0A6PQ85), THIOM_000502 (A0A176S732)
  L-homoserine + NAD(+) = L-aspartate 4-semialdehyde + NADH + H(+) [RHEA:15757]
Step 4 of 5: homoserine kinase (EC 2.7.1.39). Genes: thrB (PN36_07925, A0A0A6P557), thrB (THIOM_001850, A0A176S353)
  L-homoserine + ATP = O-phospho-L-homoserine + ADP + H(+) [RHEA:13985]
Step 5 of 5: threonine synthase (EC 4.2.3.1). Genes: PN36_11005 (A0A0A6PBU9)
  O-phospho-L-homoserine + H2O = L-threonine + phosphate [RHEA:10840]
